Organism: Paralcaligenes KSB-10, genome GCF_021266465.1 (Betaproteobacteria); 10 of 12 orthologous groups of one pathway present.

- MetL1, Aspartate kinase (COG0527; EC 2.7.2.4): LSG25_RS06760 (WP_232743922.1, 420 aa)
- Asd, Aspartate-semialdehyde dehydrogenase (COG0136; EC 1.2.1.11): LSG25_RS01445 (WP_232742952.1, 376 aa)
- DapA, 4-hydroxy-tetrahydrodipicolinate synthase (COG0329; EC 4.3.3.7): LSG25_RS05450 (WP_232743690.1, 303 aa), LSG25_RS06960 (WP_232743957.1, 301 aa), LSG25_RS07665 (WP_232744609.1, 314 aa), LSG25_RS15035 (WP_232741715.1, 310 aa), LSG25_RS17845 (WP_232742224.1, 310 aa)
- DapB, 4-hydroxy-tetrahydrodipicolinate reductase (COG0289; EC 1.17.1.8): LSG25_RS10090 (WP_232744643.1, 263 aa)
- DapD, Tetrahydrodipicolinate N-succinyltransferase (COG2171; EC 2.3.1.117): LSG25_RS00990 (WP_232742873.1, 273 aa)
- AbgB, N-acetyldiaminopimelate deacetylase (COG1473; EC 3.5.1.47): LSG25_RS02515 (WP_232743149.1, 422 aa), LSG25_RS05715 (WP_232743734.1, 398 aa), LSG25_RS08050 (WP_232744156.1, 401 aa), LSG25_RS08170 (WP_232744177.1, 399 aa), LSG25_RS14050 (WP_232741537.1, 398 aa), LSG25_RS15550 (WP_232741812.1, 385 aa)
- DapF, Diaminopimelate epimerase (COG0253; EC 5.1.1.7): LSG25_RS17565 (WP_232742174.1, 297 aa)
- LysA, Diaminopimelate decarboxylase (COG0019; EC 4.1.1.20): LSG25_RS16725 (WP_232742018.1, 423 aa)
- ARO8, 2-aminoadipate aminotransferase (COG1167; EC 2.6.1.39): LSG25_RS08780 (WP_232744281.1, 507 aa), LSG25_RS08970 (WP_232744313.1, 498 aa), LSG25_RS11000 (WP_232744655.1, 471 aa), LSG25_RS12995 (WP_232741348.1, 479 aa), LSG25_RS14790 (WP_232744710.1, 489 aa), LSG25_RS17140 (WP_232742096.1, 399 aa), LSG25_RS19240 (WP_232742471.1, 475 aa), LSG25_RS19840 (WP_232742585.1, 505 aa)
- LysX, LysW-2-aminoadipate ligase (COG0189; EC 6.3.2.43): LSG25_RS00365 (WP_232742760.1, 330 aa), LSG25_RS01490 (WP_232742958.1, 319 aa), LSG25_RS14520 (WP_232741624.1, 419 aa)
Not found in this genome: Lys2b (COG3320), Saccharopine reductase (COG1748)

Pathway or system: Lysine biosynthesis.
